Tetrahydrobiopterin biosynthesis in Clarias magur

Class: Cofactor biosynthesis. Proteins placed by automatic annotation (unreviewed entries).

Other members. Genes: pts (DAT39_007350, A0A8J4TZ96)
